Membrane bioenergetics in Prosthecobacter debontii ATCC 700200
Subsystem of EMBL GEMs Prosthecobacter debontii ATCC 700200, a genome-scale metabolic model of Prosthecobacter debontii ATCC 700200. It holds 3 reactions and 1 gene.
The model file names no subsystems; reactions are grouped by the subsystem or pathway that their identifiers have in BiGG, VMH, KEGG or MetaCyc, so a group may be only a fragment of its pathway.

- FMN + H+ + Nicotinamide adenine dinucleotide phosphate - reduced → Nicotinamide adenine dinucleotide phosphate + Flavin mononucleotide reduced in the cytosol. FMN reductase  NADPH dependent, no gene assigned.
- 4 H+ [cytosol] + 0.5 O2 [cytosol] + Menaquinol 7 [cytosol] → H2O [cytosol] + 4 H+ [extracellular space] + Menaquinone 7 [cytosol]. Menauinol oxidase  72 protons, no gene assigned.
- H+ + Nicotinamide adenine dinucleotide - reduced + Menaquinone 7 → Nicotinamide adenine dinucleotide + Menaquinol 7 in the cytosol. NADH dehydrogenase  Menaquinone 7  no proton, encoded by WP_078811477.1.